# PK11664.1 targets

Organism: Cannabis sativa
Source: PlantRegMap
Method: promoter scan with the factor's binding motif, no further support

Genes with the motif in their promoter (696):
PK00019.1, PK00062.1, PK00089.2, PK00155.1_4, PK00280.1, PK00342.6, PK00344.1_2, PK00344.2_2, PK00367.1_3, PK00386.1, PK00389.1, PK00423.2, PK00423.2_2, PK00458.1, PK00479.1, PK00479.1_2, PK00479.2, PK00479.2_2, PK00513.1_2, PK00601.1_2, PK00601.1_3, PK00669.1_2, PK00704.1, PK00709.1, PK00711.2_3,
PK00733.1, PK00739.1, PK00806.1, PK00871.1, PK00871.1_2, PK00898.1_3, PK00902.2_2, PK01011.1, PK01023.14_11, PK01023.14_138, PK01066.1, PK01078.1, PK01098.1, PK01123.1_2, PK01123.1_3, PK01123.2, PK01123.2_2, PK01397.1_2, PK01505.1, PK01505.2, PK01509.1, PK01616.1_2, PK01616.1_3, PK01616.3_2, PK01616.3_3,
PK01638.1, PK01715.1, PK01719.2, PK01719.2_2, PK01719.3, PK01719.3_2, PK01790.1_4, PK01790.3, PK01875.1, PK01923.1_2, PK01932.1, PK01948.1, PK01949.2, PK01949.3, PK01970.1_31, PK01982.1_3, PK02019.2, PK02022.1_2, PK02077.1, PK02080.2, PK02158.1, PK02158.1_2, PK02291.1, PK02297.1, PK02341.2,
PK02506.1_3, PK02506.2, PK02506.4_2, PK02571.1, PK02585.1_2, PK02593.1, PK02593.1_2, PK02599.1_2, PK02661.1, PK02677.4_2, PK02677.5_2, PK02677.6_2, PK02834.1_3, PK02982.1, PK02982.1_2, PK02987.2_206, PK02987.2_207, PK02987.4_247, PK02987.4_248, PK02995.1, PK02995.2, PK03067.1_2, PK03200.1, PK03200.2, PK03201.2_3,
PK03201.2_4, PK03218.1, PK03218.1_2, PK03218.1_3, PK03224.1_4, PK03228.3_4, PK03272.1_2, PK03374.5, PK03413.1_5, PK03440.1, PK03447.1_3, PK03460.1, PK03739.1, PK03777.2, PK03785.1_2, PK03795.1, PK03808.1_2, PK03808.1_3, PK03815.1, PK03846.2, PK03846.2_3, PK03931.2_4, PK03991.1_5, PK04358.1, PK04358.1_2,
PK04365.1_4, PK04365.1_5, PK04437.1_11, PK04437.1_12, PK04443.1_2, PK04479.1_6, PK04490.1_2, PK04490.2, PK04538.1, PK04633.1, PK04659.1_4, PK04702.1_34, PK04747.1, PK04748.1_3, PK04748.2_2, PK04760.1, PK04808.1, PK04830.1_2, PK04860.1_2, PK04860.1_3, PK05074.1, PK05098.1_2, PK05100.1_4, PK05100.2_4, PK05122.3,
PK05138.1, PK05138.2, PK05164.1_2, PK05164.1_3, PK05176.1_2, PK05185.1, PK05262.1_2, PK05268.1_3, PK05321.2, PK05545.1, PK05545.1_3, PK05545.2, PK05545.2_3, PK05598.2, PK05598.2_2, PK05630.1_4, PK05713.1, PK05746.1_4, PK05839.1_2, PK05998.1, PK06279.1_2, PK06303.1, PK06325.1, PK06544.2, PK06574.1,
PK06770.1, PK06770.2, PK06803.1_5, PK06803.1_6, PK06806.1_3, PK06806.1_4, PK06836.1, PK06941.1_2, PK06941.1_3, PK06973.1, PK06973.1_2, PK06973.1_3, PK07162.1, PK07175.1_3, PK07214.1, PK07214.1_2, PK07214.2, PK07214.2_2, PK07223.3, PK07223.3_2, PK07229.1, PK07308.1, PK07308.1_2, PK07381.1, PK07381.2,
PK07393.1_2, PK07450.1, PK07450.1_2, PK07450.3, PK07450.3_2, PK07615.1_3, PK07615.2, PK07615.2_2, PK07615.2_3, PK07656.1, PK07734.2, PK07759.1_2, PK07769.1, PK07773.1_2, PK07844.1, PK07868.1, PK07868.2, PK08026.1, PK08038.1, PK08145.1, PK08168.2_2, PK08232.1, PK08232.3, PK08272.1, PK08272.1_2,
PK08308.1, PK08308.1_2, PK08308.1_3, PK08350.1_2, PK08355.1, PK08422.2_2, PK08549.1_2, PK08584.1_4, PK08584.2_4, PK08599.1_4, PK08599.2_4, PK08641.1, PK08691.1_16, PK08691.1_5, PK08714.1, PK08741.1_7, PK08848.1, PK08852.3, PK08868.1_2, PK08897.1_2, PK08993.1, PK08993.2, PK08993.3, PK09033.1, PK09033.2,
PK09057.1_4, PK09125.1_2, PK09171.2, PK09196.1, PK09196.1_2, PK09288.2, PK09358.1, PK09362.1_3, PK09457.1_2, PK09457.1_3, PK09459.2, PK09462.1, PK09476.1, PK09552.1_2, PK09651.3_2, PK09721.1, PK09760.1, PK09827.1, PK09827.1_2, PK09830.1, PK09901.1, PK09901.1_2, PK09979.1_3, PK10008.1, PK10032.1_7,
PK10075.2, PK10098.1_4, PK10382.1, PK10446.1, PK10459.1_2, PK10459.1_4, PK10459.1_5, PK10539.1_3, PK10620.34_2, PK10649.2, PK10649.2_2, PK10649.3, PK10649.3_2, PK10708.2_2, PK10746.3, PK10775.1_3, PK10775.1_4, PK10812.1, PK10836.14_4, PK10836.16_3, PK10953.3, PK10953.3_2, PK10953.4, PK10953.4_2, PK10992.1_2,
PK10992.1_3, PK10992.2_2, PK10992.2_3, PK11018.1_8, PK11037.1, PK11037.1_2, PK11037.2_3, PK11037.3_3, PK11057.1_2, PK11127.1, PK11127.2, PK11176.3_2, PK11213.2, PK11275.3_2, PK11507.1, PK11507.1_3, PK11550.1, PK11587.1, PK11599.1_3, PK11599.1_4, PK11661.1, PK11664.1_3, PK11833.1, PK12041.2_2, PK12110.3_2,
PK12110.4, PK12164.1, PK12183.1, PK12224.1, PK12266.1, PK12509.1, PK12567.1_10, PK12777.1, PK12903.1_2, PK13078.1, PK13122.1, PK13140.1_4, PK13185.1, PK13213.1_2, PK13213.1_3, PK13245.1_2, PK13290.1, PK13401.1, PK13451.1_2, PK13566.2, PK13566.2_2, PK13566.3, PK13566.3_2, PK13568.1_4, PK13578.1,
PK13578.1_2, PK13614.1, PK13626.1_5, PK13651.1_2, PK13783.1, PK13783.1_3, PK13799.1, PK13829.1, PK13859.1, PK13859.2, PK14045.1, PK14070.1_5, PK14070.1_6, PK14129.1, PK14265.1, PK14267.1, PK14376.1_2, PK14381.1_3, PK14388.1, PK14388.1_2, PK14467.1, PK14529.1, PK14686.2_4, PK14695.1, PK14729.1,
PK14736.1_2, PK14756.1_3, PK14803.1, PK14803.1_2, PK14803.2, PK14807.4_2, PK14957.2_2, PK15017.3, PK15019.1_2, PK15019.1_3, PK15031.1, PK15066.1_2, PK15066.2_2, PK15154.2, PK15295.1, PK15296.1, PK15298.1, PK15366.1, PK15383.1_2, PK15512.1, PK15561.1_3, PK15561.1_4, PK15566.1, PK15566.1_2, PK15629.2,
PK15738.2_24, PK15756.1, PK15756.1_2, PK15823.1, PK15828.1, PK15904.1_2, PK16008.1, PK16029.1, PK16042.1, PK16073.1_12, PK16073.1_15, PK16073.1_20, PK16107.1_3, PK16152.2, PK16218.1, PK16241.1_3, PK16241.3_3, PK16241.9, PK16241.9_2, PK16250.2_37, PK16250.2_7, PK16250.2_9, PK16250.4_4, PK16252.1, PK16297.1,
PK16299.1_232, PK16313.1_2, PK16493.1, PK16531.1, PK16659.1_2, PK16710.1_3, PK16783.1_2, PK16783.1_3, PK16898.1_3, PK16925.1, PK16935.1, PK17030.1_4, PK17071.1, PK17235.1, PK17247.1, PK17268.1, PK17316.1, PK17356.1_2, PK17369.1_2, PK17369.2_3, PK17369.2_5, PK17369.8, PK17491.1, PK17491.2, PK17526.1,
PK17571.1, PK17580.1_2, PK17599.1_2, PK17655.2, PK17673.1, PK17707.1_35, PK17707.1_40, PK17739.1, PK17741.1_2, PK17741.2_3, PK17750.1_2, PK17810.1_3, PK17810.1_4, PK17832.1_4, PK17849.1_3, PK17908.1_2, PK17982.1_2, PK18085.1_2, PK18096.1_3, PK18112.1_2, PK18134.2, PK18135.1, PK18158.1_2, PK18250.1_3, PK18375.1,
PK18375.1_2, PK18523.1_4, PK18543.1, PK18639.1, PK18640.1_3, PK18640.1_4, PK18640.1_8, PK18640.2, PK18658.1_2, PK18718.1, PK18754.1, PK18754.1_2, PK18820.1, PK18820.2, PK18895.1, PK19017.1, PK19017.2, PK19259.1_2, PK19266.1, PK19280.1, PK19352.1, PK19409.1_2, PK19523.1, PK19523.1_2, PK19604.1,
PK19655.1, PK19714.1, PK19714.2, PK19720.1, PK19809.1, PK20201.1, PK20443.1, PK20521.1_4, PK20612.1_2, PK20612.2, PK20634.1, PK20797.1_3, PK20869.1_2, PK20869.2_2, PK20905.1_2, PK20917.2, PK20917.3, PK20940.1_2, PK21069.1, PK21155.1_2, PK21155.2_2, PK21219.1_9, PK21259.1_2, PK21259.2_2, PK21264.1,
PK21312.1_5, PK21312.1_6, PK21489.1, PK21501.1, PK21535.1_2, PK21542.2, PK21644.1, PK21664.1, PK21760.1, PK22056.1_4, PK22081.1, PK22099.1_2, PK22206.2, PK22248.2, PK22262.1_2, PK22522.1, PK22559.1, PK22651.1, PK22660.1_3, PK22660.2_2, PK22736.2, PK22736.2_2, PK22739.1_2, PK22852.1, PK22860.1,
PK22860.1_2, PK23004.1_4, PK23008.1, PK23014.1_4, PK23085.1_2, PK23173.1, PK23180.1_2, PK23419.1_5, PK23419.2_3, PK23443.1, PK23443.1_2, PK23443.1_3, PK23480.1_2, PK23507.1, PK23513.1_3, PK23524.4, PK23626.1, PK23649.1_2, PK23722.1, PK23847.1, PK23889.1, PK23933.1, PK23939.1, PK23969.1_2, PK23983.1,
PK23983.1_2, PK23993.1, PK24068.1, PK24290.1_2, PK24311.1, PK24319.1, PK24319.1_2, PK24355.1, PK24355.2, PK24364.1_2, PK24376.1_4, PK24604.1, PK24604.2, PK24671.1, PK24671.1_2, PK24682.1, PK24698.1_2, PK24698.1_3, PK24735.1, PK24735.1_3, PK24735.1_4, PK24735.1_7, PK24745.1, PK24775.1, PK24871.1,
PK24896.1, PK24896.1_3, PK24926.1, PK25055.1_2, PK25246.1, PK25246.1_2, PK25257.1_2, PK25257.1_3, PK25287.1_2, PK25344.1_2, PK25383.1, PK25449.1_3, PK25463.1, PK25467.1, PK25467.1_2, PK25523.1, PK25577.1, PK25577.1_2, PK25700.1, PK25916.1, PK25963.1, PK25991.1, PK26000.1_3, PK26000.1_6, PK26000.2,
PK26067.1_3, PK26068.1, PK26068.1_2, PK26073.1, PK26073.1_2, PK26136.1, PK26136.1_3, PK26164.1_2, PK26266.1, PK26266.1_2, PK26296.1_2, PK26296.1_3, PK26356.1, PK26356.1_2, PK26391.1, PK26480.1, PK26574.1, PK26946.1, PK27163.1_2, PK27324.1, PK27331.1, PK27388.1, PK27459.1_2, PK27564.1, PK27564.1_2,
PK27574.1, PK27621.1, PK27767.1_3, PK27796.1_2, PK27839.1, PK27850.1, PK27903.1, PK27903.1_2, PK27942.1, PK28018.1, PK28057.1, PK28084.1_3, PK28091.1, PK28091.1_2, PK28205.1, PK28205.1_2, PK28240.1_2, PK28310.1, PK28372.1, PK28376.1, PK28631.1, PK28687.1_3, PK28740.1, PK28763.1, PK28824.1_2,
PK28824.1_3, PK28833.1_2, PK28857.1, PK28920.1, PK28920.1_2, PK28920.1_3, PK29222.1_3, PK29222.1_4, PK29230.1, PK29245.1_3, PK29296.1_2, PK29312.1_2, PK29377.1, PK29377.1_2, PK29377.1_3, PK29470.1, PK29470.1_2, PK29481.1, PK29518.1_3, PK29597.1, PK29750.1
